# Redox homeostasis > ascorbate-based redox regulation > monodehydroascorbate reductase (MDAR)

Organism: Triticum turgidum
Source: MapMan bin assignment (PLAZA 5.0)

Genes assigned to this bin (9):
TRITD4Av1G203080, TRITD4Bv1G002360, TRITD6Av1G172290, TRITD6Av1G172300, TRITD6Bv1G159970, TRITD6Bv1G159980, TRITD7Av1G156670, TRITD7Bv1G087380, TRITD7Bv1G115950

Identifier: 10.5.2
Parent bin: Redox homeostasis > ascorbate-based redox regulation
